Spermidine biosynthesis in Archaeoglobus profundus DSM 5631

Class: Amine and polyamine biosynthesis. Proteins placed by automatic annotation (unreviewed entries).

Sub-pathway: spermidine from putrescine
Step 1 of 1: spermidine synthase (EC 2.5.1.16). Genes: speE (Arcpr_0174, D2RG20)
  S-adenosyl 3-(methylsulfanyl)propylamine + putrescine = S-methyl-5'-thioadenosine + spermidine + H(+) [RHEA:12721]
